# Arginine and proline metabolism - Amylolactobacillus amylophilus
KEGG pathway lah00330
Organism: Amylolactobacillus amylophilus (Prokaryotes > Bacteria > Bacilli > Amylolactobacillus)
Derived from the reference map by orthology, which does not show that the pathway is active here.
Class: Metabolism > Amino acid metabolism

[Reactions]
(S)-1-Pyrroline-5-carboxylate <=> L-Proline. L-Proline + NADP+ <=> (S)-1-Pyrroline-5-carboxylate + NADPH + H+ (R01251, EC 1.5.1.2). Catalysed by pyrroline-5-carboxylate reductase: LA20533_03725.
(S)-1-Pyrroline-5-carboxylate <=> L-Proline. L-Proline + NAD+ <=> (S)-1-Pyrroline-5-carboxylate + NADH + H+ (R01248, EC 1.5.1.2). Catalysed by pyrroline-5-carboxylate reductase: LA20533_03725.
L-1-Pyrroline-3-hydroxy-5-carboxylate => Hydroxyproline. Hydroxyproline + NAD+ <=> L-1-Pyrroline-3-hydroxy-5-carboxylate + NADH + H+ (R03291, EC 1.5.1.2). Catalysed by pyrroline-5-carboxylate reductase: LA20533_03725.
L-1-Pyrroline-3-hydroxy-5-carboxylate => Hydroxyproline. Hydroxyproline + NADP+ <=> L-1-Pyrroline-3-hydroxy-5-carboxylate + NADPH + H+ (R03293, EC 1.5.1.2). Catalysed by pyrroline-5-carboxylate reductase: LA20533_03725.
Peptide => L-Proline. Peptide + H2O <=> L-Proline + Peptide (R00135, EC 3.4.11.5). Catalysed by proline iminopeptidase: LA20533_07595.
